Non-homologous end-joining - Pseudoliparis swirei (Mariana hadal snailfish)
KEGG pathway pswi03450
Organism: Pseudoliparis swirei (Mariana hadal snailfish) (Eukaryotes > Animals > Fishes > other Teleostei)
Projected from a reference pathway through KEGG orthologs, so not all of it need apply to this organism.
Class: Genetic Information Processing > Replication and repair

## Genes
poll (130190070): DNA polymerase lambda [K03512; EC 2.7.7.7, 4.2.99.-]
polm (130203447): DNA-directed DNA/RNA polymerase mu isoform X1 [K03513; EC 2.7.7.7]
zgc:110269 (130197810): probable flap endonuclease 1 homolog [K04799; EC 3.1.-.-]
fen1 (130206171): flap endonuclease 1 [K04799; EC 3.1.-.-]
130205973: DNA-dependent protein kinase catalytic subunit-like [K06642; EC 2.7.11.1]
130206059: DNA-dependent protein kinase catalytic subunit-like [K06642; EC 2.7.11.1]
lig4 (130204776): DNA ligase 4 [K10777; EC 6.5.1.1]
rad50 (130189978): DNA repair protein RAD50 [K10866; EC 3.6.-.-]
xrcc6 (130203506): ATP-dependent DNA helicase 2 subunit 1 [K10884]
xrcc5 (130204001): ATP-dependent DNA helicase 2 subunit 2 [K10885]
130196121: DNA-repair protein XRCC4 [K10886]
xrcc4 (130205534): DNA-repair protein XRCC4 [K10886]
dclre1c (130200531): DNA cross-link repair 1C protein [K10887; EC 3.1.-.-]
nhej1 (130204458): non-homologous end-joining factor 1 [K10980]
